NAD Metabolism in Olivibacter sitiensis DSM 17696
Subsystem of EMBL GEMs Olivibacter sitiensis DSM 17696, a genome-scale metabolic model of Olivibacter sitiensis DSM 17696. It holds 6 reactions and 3 genes.
The model file names no subsystems; reactions are grouped by the subsystem or pathway that their identifiers have in BiGG, VMH, KEGG or MetaCyc, so a group may be only a fragment of its pathway.

reaction | equation | compartment | EC | gene rule | PMID
NADS2: Nicotinate-mononucleotide adenylyltransferase | ATP + Deamino-NAD+ + L-Glutamine + H2O -> AMP + L-Glutamate + H+ + Nicotinamide adenine dinucleotide + Diphosphate | cytosol | 6.3.5.1 | WP_028295482.1 | -
NMNHYD: Nicotinamide ribonucleotide phosphohydrolase | H2O + NMN -> Phosphate + N Ribosylnicotinamide C11H15N2O5 | cytosol | 3.1.3.5 | WP_028296993.1 | -
PNP: Purine nucleoside phosphorylase | Phosphate + N Ribosylnicotinamide C11H15N2O5 <-> H+ + Nicotinamide + Alpha-D-Ribose 1-phosphate | cytosol | 2.4.2.1 | WP_028298454.1 | -
NP1: Nucleotide phosphatase | H+ + Nicotinate + Alpha-D-Ribose 1-phosphate -> Phosphate + Nicotinate D-ribonucleoside | cytosol | 2.4.2.1 | WP_028298454.1 | -
NICRNS: Nicotinate D-ribonucleotide synthase (ATP) | ATP + Nicotinate D-ribonucleoside -> ADP + H+ + Nicotinate D-ribonucleotide | cytosol | 2.7.1.173 | - | -
NT5C: 5'-nucleotidase | H2O + Nicotinate D-ribonucleotide -> Phosphate + Nicotinate D-ribonucleoside | cytosol | 3.1.3.5 | WP_028296993.1 | -